Organism: Zoysia japonica ssp. nagirizaki
Source: MapMan bin assignment (PLAZA 5.0)

Component STN1 (2):
Zjn_sc00002.1.g00620.1.am.mk, Zjn_sc00127.1.g00660.1.am.mk

Component TEN1 (2):
Zjn_sc00233.1.g00080.1.sm.mkhc, Zjn_sc00051.1.g01880.1.am.mk

Component CTC1 (1):
Zjn_sc00018.1.g06150.1.sm.mk

MapMan bin: Cell cycle organisation > DNA replication > telomere replication > telomere integrity maintenance complex
Identifier: 13.2.5.2
Parent bin: Cell cycle organisation > DNA replication > telomere replication
Child terms with annotated genes: Cell cycle organisation > DNA replication > telomere replication > telomere integrity maintenance complex > component STN1 (2); Cell cycle organisation > DNA replication > telomere replication > telomere integrity maintenance complex > component TEN1 (2); Cell cycle organisation > DNA replication > telomere replication > telomere integrity maintenance complex > component CTC1 (1)
